Human papillomavirus infection - Mirounga angustirostris (Northern elephant seal)
KEGG pathway mano05165
Organism: Mirounga angustirostris (Northern elephant seal) (Eukaryotes > Animals > Mammals > Carnivora)
The steps and any description are KEGG's general ones. This genome's genes are matched to them by orthology.
Only part of this genome's gene assignments is listed here.
Class: Human Diseases > Infectious disease: viral

Interactions and regulation (reference wiring, genes placed by orthology)
  WNT1 group (WNT1, WNT2, WNT2B, WNT4, WNT5A, WNT5B, WNT6, WNT7A, WNT7B, WNT10A, WNT10B, WNT11, WNT16) activates FZD1 group (FZD1, FZD7, FZD2, FZD3, FZD4, FZD5, FZD8, FZD6, FZD9, FZD10).
  FZD1 group activates DVL2/DVL1/DVL3.
  DVL2/DVL1/DVL3 inhibits GSK3B.
  The complex of GSK3B + AXIN1/AXIN2 + APC2/APC inhibits CTNNB1.
  The complex of PARD6B/PARD6G/PARD6A + PRKCI + PARD3 binds the complex of MAGI1 + PTEN.
  UBE3A inhibits the complex of CRB3 + PATJ + PALS1, the complex of MAGI1 + PTEN and the complex of SCRIB + DLG1/DLG3 + LLGL2/LLGL1.
  TLR3 activates TICAM1.
  TICAM1 activates TRAF3.
  TRAF3 activates TBK1.
  TBK1 activates IRF3.
  IRF3 induces expression of IFNB1.
  UBE3A activates CTNNB1.
  CTNNB1 binds TERT.
  TERT binds TCF7/TCF7L2.
  CREBBP/EP300 activates TP53.
  TADA3 activates TP53.
  VWF group (VWF, THBS1, FN1, COL1A2, COL1A1, COL2A1, COL4A3, COL4A4, COL4A2, COL4A1, COL4A6, COL4A5, COL6A3, COL6A2, COL6A1, COL6A6, COL6A5, COL9A1, COL9A2, LAMA2, LAMA1, LAMA5, LAMA3, LAMA4, LAMB1, LAMB2, LAMB3, LAMB4, LAMC1, LAMC2, LAMC3, CHAD, RELN, SPP1, VTN, TNXB, TNR, TNN, TNC, IBSP, 123862939 [COL6A]) activates the complex of ITGA1 group (ITGA1, ITGA2, ITGA2B, ITGA3, ITGA4, ITGA5, ITGA6, ITGA7, ITGA8, ITGA9, ITGA10, ITGA11, ITGAV) + ITGB1 group (ITGB1, ITGB3, ITGB4, ITGB5, ITGB6, ITGB7, ITGB8) + PTK2.
  TNF activates TNFRSF1A.
  FASLG activates FAS.
  FAS activates FADD.
  FADD activates CASP8.
  CASP8 activates CASP3.
  TRADD activates FADD.
  PTK2 activates PXN.
  PTEN inhibits Phosphatidylinositol-3,4,5-trisphosphate.
  Phosphatidylinositol-3,4,5-trisphosphate activates AKT3/AKT2/AKT1.
  AKT3/AKT2/AKT1 inhibits the complex of TSC1 + TSC2 and FOXO1.
  AKT3/AKT2/AKT1 inhibits BAD and GSK3B by phosphorylation.
  AKT3/AKT2/AKT1 activates IKBKG/CHUK/IKBKB and MDM2 by phosphorylation.
  AKT3/AKT2/AKT1 indirectly activates VEGFA.
  The complex of TSC1 + TSC2 inhibits RHEB.
  RHEB activates MTOR.
  MTOR activates RPS6KB1/RPS6KB2 by phosphorylation.
  MTOR inhibits EIF4EBP1 by phosphorylation.
  IKBKG/CHUK/IKBKB indirectly activates NFKB1/RELA.
  GSK3B inhibits CCND1 by phosphorylation.
  FOXO1 induces expression of CDKN1B and CDKN1A.
  CDKN1A inhibits the complex of CDK2 + CCNE1/CCNE2.
  The complex of CDK2 + CCNE1/CCNE2 activates RB1/RBL1.
  RB1/RBL1 dissociates from E2F1.
  E2F1 induces expression of CCNA1/CCNA2/123848879 [CCNA] and CCNE1/CCNE2.
  CDKN1B inhibits the complex of CDK4/CDK6 + CCND1/CCND2/CCND3 and the complex of CDK2 + CCNE1/CCNE2.
  The complex of CDK4/CDK6 + CCND1/CCND2/CCND3 activates RB1/RBL1.
  MDM2 inhibits TP53.
  UBE3A inhibits the complex of TSC1 + TSC2 by phosphorylation.
  PPP2CB group (PPP2CB, PPP2CA, PPP2R1B, PPP2R2D, PPP2R2A, PPP2R2C, PPP2R2B, PPP2R3B, PPP2R3C, PPP2R3A, PPP2R5D, PPP2R5A, PPP2R5B, PPP2R5E, PPP2R5C, 123856093 [PPP2R1]) inhibits AKT3/AKT2/AKT1.
  UBE3A inhibits TP53.
  TP53 induces expression of CDKN1B and CDKN1A.
  PDGFRB activates PIK3CD group (PIK3CD, PIK3CA, PIK3CB, PIK3R2, PIK3R1, PIK3R3) and GRB2.
  PIK3CD group activates Phosphatidylinositol-3,4,5-trisphosphate.
  GRB2 activates SOS1/SOS2.
  SOS1/SOS2 activates HRAS/KRAS/NRAS.
  HRAS/KRAS/NRAS activates RAF1.
  RAF1 activates MAP2K1/MAP2K2 by phosphorylation.
  MAP2K1/MAP2K2 activates MAPK3/MAPK1 by phosphorylation.
  EGF activates EGFR.
  EGFR activates GRB2.
  EGFR induces expression of PTGS2.
  EGFR indirectly activates PIK3CD group.
  PTGS2 activates Prostaglandin E2.
  ATP6V1A group (ATP6V1A, ATP6V1B2, ATP6V1B1, ATP6V1C2, ATP6V1C1, ATP6V1D, ATP6V1E1, ATP6V1E2, ATP6V1F, ATP6V1G3, ATP6V1G1, ATP6V1H, ATP6V0A4, ATP6V0A2, ATP6V0A1, TCIRG1, ATP6V0D1, ATP6V0D2, ATP6V0E2, ATP6V0E1, ATP6V0C, ATP6V0B, 123862422 [ATPeV1E], 123856617 [ATPeV1G], 123853305 [ATPeV0D], 123855802 [ATPeV0E]) inhibits EGFR.
  UBE3A inhibits NFX1.
  NFX1 represses expression of TERT.
  Prostaglandin E2 activates PTGER4.
  IFNB1 activates the complex of IFNAR1 + IFNAR2.
  The complex of IFNAR1 + IFNAR2 activates STAT2.
  The complex of IFNAR1 + IFNAR2 binds JAK1 and TYK2.
  STAT2 binds STAT1.
  3',5'-Cyclic AMP activates PRKACA/PRKACB.
  PRKACA/PRKACB activates CREB1 group (CREB1, CREB3L2, CREB3L3, CREB3L4, CREB3, CREB3L1, CREB5).
  PRKACA/PRKACB inhibits BAX by phosphorylation.
  CREB1 group induces expression of PTGER4.
  STAT1 binds STAT2.
  The complex of STAT1 + STAT2 induces expression of 123850986 [EIF2AK2] and MX1/MX2.
  JAG1 activates NOTCH1 group (NOTCH1, NOTCH2, NOTCH3, NOTCH4).
  MFNG/LFNG/RFNG inhibits NOTCH1 group.
  The complex of NFX1 + PSEN1 indirectly induces expression of NOTCH1 group.
  The complex of NOTCH1 group + RBPJ/RBPJL induces expression of HES1 group (HES1, HES6, HES7, HES2, HES5) and HEY2/HEY1/HEYL.

Genes
  WNT2 (123835360): wingless-type MMTV integration site family, member 2 [K00182]
  WNT2B (123859256): wingless-type MMTV integration site family, member 2 [K00182]
  WNT4 (123859989): wingless-type MMTV integration site family, member 4 [K00408]
  WNT5A (123833703): wingless-type MMTV integration site family, member 5 [K00444]
  WNT5B (123844085): wingless-type MMTV integration site family, member 5 [K00444]
  WNT6 (123838319): wingless-type MMTV integration site family, member 6 [K00445]
  WNT7A (123834727): wingless-type MMTV integration site family, member 7 [K00572]
  WNT7B (123837634): wingless-type MMTV integration site family, member 7 [K00572]
  123863301: pyruvate kinase [K00873; EC 2.7.1.40]
  PIK3CD (123860097): phosphatidylinositol-4,5-bisphosphate 3-kinase catalytic subunit alpha/beta/delta [K00922; EC 2.7.1.153]
  PIK3CA (123863609): phosphatidylinositol-4,5-bisphosphate 3-kinase catalytic subunit alpha/beta/delta [K00922; EC 2.7.1.153]
  PIK3CB (123863778): phosphatidylinositol-4,5-bisphosphate 3-kinase catalytic subunit alpha/beta/delta [K00922; EC 2.7.1.153]
  PTEN (123846370): phosphatidylinositol-3,4,5-trisphosphate 3-phosphatase and dual-specificity protein phosphatase PTEN [K01110; EC 3.1.3.16, 3.1.3.48, 3.1.3.67]
  WNT10A (123838318): wingless-type MMTV integration site family, member 10 [K01357]
  WNT10B (123843785): wingless-type MMTV integration site family, member 10 [K01357]
  WNT11 (123857531): wingless-type MMTV integration site family, member 11 [K01384]
  WNT16 (123835927): wingless-type MMTV integration site family, member 16 [K01558]
  APC2 (123834311): adenomatosis polyposis coli protein [K02085]
  APC (123861138): adenomatosis polyposis coli protein [K02085]
  CDK4 (123843583): cyclin-dependent kinase 4 [K02089; EC 2.7.11.22]
  CDK6 (123835575): cyclin-dependent kinase 6 [K02091; EC 2.7.11.22]
  CTNNB1 (123863915): catenin beta 1 [K02105]
  ATP6V1H (123859069): V-type H+-transporting ATPase subunit H [K02144]
  ATP6V1A (123862835): V-type H+-transporting ATPase subunit A [K02145; EC 7.1.2.2]
  123853305: V-type H+-transporting ATPase subunit d [K02146]
  ATP6V0D1 (123855356): V-type H+-transporting ATPase subunit d [K02146]
  ATP6V0D2 (123858928): V-type H+-transporting ATPase subunit d [K02146]
  ATP6V1B2 (123848003): V-type H+-transporting ATPase subunit B [K02147]
  ATP6V1B1 (123851189): V-type H+-transporting ATPase subunit B [K02147]
  ATP6V1C2 (123850826): V-type H+-transporting ATPase subunit C [K02148]
  ATP6V1C1 (123858825): V-type H+-transporting ATPase subunit C [K02148]
  ATP6V1D (123861708): V-type H+-transporting ATPase subunit D [K02149]
  ATP6V1E1 (123844101): V-type H+-transporting ATPase subunit E [K02150]
  ATP6V1E2 (123850517): V-type H+-transporting ATPase subunit E [K02150]
  123862422: V-type H+-transporting ATPase subunit E [K02150]
  ATP6V1F (123835330): V-type H+-transporting ATPase subunit F [K02151]
  ATP6V1G3 (123845359): V-type H+-transporting ATPase subunit G [K02152]
  ATP6V1G1 (123849935): V-type H+-transporting ATPase subunit G [K02152]
  123856617: V-type H+-transporting ATPase subunit G [K02152]
  ATP6V0E2 (123835191): V-type H+-transporting ATPase subunit e [K02153]
  123855802: V-type H+-transporting ATPase subunit e [K02153]
  ATP6V0E1 (123861759): V-type H+-transporting ATPase subunit e [K02153]
  ATP6V0A4 (123836097): V-type H+-transporting ATPase subunit a [K02154]
  ATP6V0A2 (123853147): V-type H+-transporting ATPase subunit a [K02154]
  ATP6V0A1 (123853985): V-type H+-transporting ATPase subunit a [K02154]
  TCIRG1 (123856877): V-type H+-transporting ATPase subunit a [K02154]
  ATP6V0C (123844373): V-type H+-transporting ATPase 16kDa proteolipid subunit [K02155]
  AXIN1 (123844288): axin 1 [K02157]
  BAD (123857011): Bcl-2-antagonist of cell death [K02158]
  BAX (123855844): apoptosis regulator BAX [K02159]
  CASP3 (123847841): caspase 3 [K02187; EC 3.4.22.56]
  CDK2 (123843652): cyclin-dependent kinase 2 [K02206; EC 2.7.11.22]
  FZD2 (123853921): frizzled 2 [K02235]
  FZD3 (123848060): frizzled 3 [K02329]
  DVL2 (123854577): segment polarity protein dishevelled [K02353]
  DVL1 (123860179): segment polarity protein dishevelled [K02353]
  DVL3 (123863567): segment polarity protein dishevelled [K02353]
  FZD4 (123857596): frizzled 4 [K02354]
  FADD (123856859): FAS-associated death domain protein [K02373]
  FZD5 (123838908): frizzled 5/8 [K02375]
  FZD8 (123844110): frizzled 5/8 [K02375]
  FZD6 (123858822): frizzled 6 [K02376]
  FZD1 (123835593): frizzled 1/7 [K02432]
  FZD7 (123838946): frizzled 1/7 [K02432]
  NFKB1 (123848357): nuclear factor NF-kappa-B p105 subunit [K02580]
  NOTCH1 (123850151): Notch 1 [K02599]
  TCF7 (123856449): transcription factor 7 [K02620]
  PIK3R2 (123833933): phosphoinositide-3-kinase regulatory subunit alpha/beta/delta [K02649]
  PIK3R1 (123858722): phosphoinositide-3-kinase regulatory subunit alpha/beta/delta [K02649]
  PIK3R3 (123859654): phosphoinositide-3-kinase regulatory subunit alpha/beta/delta [K02649]
  HRAS (123856809): GTPase HRas [K02833]
  FZD9 (123844743): frizzled 9/10 [K02842]
  FZD10 (123852423): frizzled 9/10 [K02842]
  GSK3B (123863417): glycogen synthase kinase 3 beta [K03083; EC 2.7.11.26]
  SOS1 (123851004): son of sevenless [K03099]
  SOS2 (123861572): son of sevenless [K03099]
  TBPL1 (123836632): transcription initiation factor TFIID TATA-box-binding protein [K03120]
  TBP (123836849): transcription initiation factor TFIID TATA-box-binding protein [K03120]
  TBPL2 (123862440): transcription initiation factor TFIID TATA-box-binding protein [K03120]
  TNF (123836918): tumor necrosis factor superfamily, member 2 [K03156]
  TNFRSF1A (123844043): tumor necrosis factor receptor superfamily member 1A [K03158]
  TRADD (123855376): tumor necrosis factor receptor type 1-associated DEATH domain protein [K03171]
  TRAF3 (123861941): TNF receptor-associated factor 3 [K03174]
  WNT1 (123839033): wingless-type MMTV integration site family, member 1 [K03209]
  123856093: serine/threonine-protein phosphatase 2A regulatory subunit A [K03456]
  PPP2R1B (123857823): serine/threonine-protein phosphatase 2A regulatory subunit A [K03456]
  ATP6V0B (123859700): V-type H+-transporting ATPase 21kDa proteolipid subunit [K03661]
  VWF (123840196): von Willebrand factor [K03900]
  PARD3 (123844116): partitioning defective protein 3 [K04237]
  PTGER4 (123833554): prostaglandin E receptor 4 [K04261]
  PRKACA (123834019): protein kinase A [K04345; EC 2.7.11.11]
  PRKACB (123859456): protein kinase A [K04345; EC 2.7.11.11]
  PPP2R2D (123846956): serine/threonine-protein phosphatase 2A regulatory subunit B [K04354]
  PPP2R2A (123848042): serine/threonine-protein phosphatase 2A regulatory subunit B [K04354]
  PPP2R2C (123848731): serine/threonine-protein phosphatase 2A regulatory subunit B [K04354]
  PPP2R2B (123857698): serine/threonine-protein phosphatase 2A regulatory subunit B [K04354]
  EGF (123848320): epidermal growth factor [K04357]
  EGFR (123835739): epidermal growth factor receptor [K04361; EC 2.7.10.1]
  GRB2 (123853774): growth factor receptor-bound protein 2 [K04364]
  RAF1 (123833543): RAF proto-oncogene serine/threonine-protein kinase [K04366; EC 2.7.11.1]
  MAP2K1 (123861074): mitogen-activated protein kinase kinase 1 [K04368; EC 2.7.12.2]
  MAP2K2 (123834235): mitogen-activated protein kinase kinase 2 [K04369; EC 2.7.12.2]
  MAPK3 (123844599): mitogen-activated protein kinase 1/3 [K04371; EC 2.7.11.24]
  MAPK1 (123852845): mitogen-activated protein kinase 1/3 [K04371; EC 2.7.11.24]
  PPP2CB (123847917): serine/threonine-protein phosphatase 2A catalytic subunit [K04382; EC 3.1.3.16]
  PPP2CA (123856477): serine/threonine-protein phosphatase 2A catalytic subunit [K04382; EC 3.1.3.16]
  AXIN2 (123853844): axin 2 [K04385]
  FASLG (123845410): tumor necrosis factor ligand superfamily member 6 [K04389]
  FAS (123846379): tumor necrosis factor receptor superfamily member 6 [K04390]
  CASP8 (123838954): caspase 8 [K04398; EC 3.4.22.61]
  TP53 (123854560): tumor protein p53 [K04451]
  AKT3 (123846295): RAC serine/threonine-protein kinase [K04456; EC 2.7.11.1]
  AKT2 (123855664): RAC serine/threonine-protein kinase [K04456; EC 2.7.11.1]
  AKT1 (123861962): RAC serine/threonine-protein kinase [K04456; EC 2.7.11.1]
  CHUK (123846760): inhibitor of nuclear factor kappa-B kinase subunit alpha [K04467; EC 2.7.11.10]
  TCF7L2 (123846859): transcription factor 7-like 2 [K04491]
  CREBBP (123840670): E1A/CREB-binding protein [K04498; EC 2.3.1.48]
  EP300 (123843217): E1A/CREB-binding protein [K04498; EC 2.3.1.48]
  CCND1 (123856862): G1/S-specific cyclin-D1 [K04503]
  PSEN1 (123861754): presenilin 1 [K04505; EC 3.4.23.-]
  RBL1 (123851756): retinoblastoma-like protein 1 [K04681]
  RPS6KB1 (123854207): ribosomal protein S6 kinase beta [K04688; EC 2.7.11.1]
  RPS6KB2 (123856897): ribosomal protein S6 kinase beta [K04688; EC 2.7.11.1]
  ATM (123857848): serine-protein kinase ATM [K04728; EC 2.7.11.1]
  RELA (123856953): transcription factor p65 [K04735]
  PDGFRB (123863373): platelet-derived growth factor receptor beta [K05089; EC 2.7.10.1]
  IFNAR1 (123863223): interferon receptor 1 [K05130]
  IFNAR2 (123863225): interferon receptor 2 [K05131]
  TLR3 (123847859): toll-like receptor 3 [K05401]
  TBK1 (123843552): TANK-binding kinase 1 [K05410; EC 2.7.11.10]
  IRF3 (123855873): interferon regulatory factor 3 [K05411]
  IFNB1 (123849355): interferon beta [K05415]
  VEGFA (123837760): vascular endothelial growth factor A [K05448]
  MAGI1 (123833653): atrophin-1 interacting protein 3 (BAI1-associated protein 1) [K05631]
  LAMC1 (123846157): laminin, gamma 1 [K05635]
  LAMB1 (123835704): laminin, beta 1 [K05636]
  LAMA2 (123836598): laminin, alpha 1/2 [K05637]
  LAMA1 (123853274): laminin, alpha 1/2 [K05637]
  FN1 (123838883): fibronectin 1 [K05717]
  ITGB1 (123844125): integrin beta 1 [K05719]
  PTK2 (123858692): focal adhesion kinase 1 [K05725; EC 2.7.10.2]
  PXN (123853013): paxillin [K05760]
  TICAM1 (123834212): toll-like receptor adapter molecule 1 [K05842]
  CREB1 (123838912): cyclic AMP-responsive element-binding protein 1 [K05870]
  MFNG (123843281): fringe [K05948; EC 2.4.1.222]
  LFNG (123844919): fringe [K05948; EC 2.4.1.222]
  RFNG (123853650): fringe [K05948; EC 2.4.1.222]
  JAG1 (123851548): jagged-1 [K06052]
  RBPJ (123848984): recombining binding protein suppressor of hairless [K06053]
  RBPJL (123851823): recombining binding protein suppressor of hairless [K06053]
  HES1 (123834554): hairy and enhancer of split 1 [K06054]
  HES5 (123860462): hairy and enhancer of split 5 [K06055]
  HDAC2 (123836369): histone deacetylase 1/2 [K06067; EC 3.5.1.98]
  123836602: histone deacetylase 1/2 [K06067; EC 3.5.1.98]
  HDAC1 (123859840): histone deacetylase 1/2 [K06067; EC 3.5.1.98]
  PRKCI (123863629): atypical protein kinase C iota type [K06069; EC 2.7.11.13]
  CRB3 (123834180): crumbs 3 [K06090]
  PALS1 (123861705): MAGUK p55 subfamily member 5 [K06091]
  PATJ (123859545): InaD-like protein [K06092]
  PARD6B (123851895): partitioning defective protein 6 [K06093]
  PARD6G (123852475): partitioning defective protein 6 [K06093]
  PARD6A (123855351): partitioning defective protein 6 [K06093]
  LLGL2 (123853769): lethal(2) giant larvae protein [K06094]
  LLGL1 (123854459): lethal(2) giant larvae protein [K06094]
  COL1A2 (123835558): collagen type I alpha [K06236]
  COL1A1 (123854117): collagen type I alpha [K06236]
  COL4A3 (123838779): collagen type IV alpha [K06237]
  COL4A4 (123838783): collagen type IV alpha [K06237]
  COL4A2 (123839894): collagen type IV alpha [K06237]
  COL4A1 (123839896): collagen type IV alpha [K06237]
  COL4A6 (123848662): collagen type IV alpha [K06237]
  COL4A5 (123848670): collagen type IV alpha [K06237]
  COL6A3 (123838683): collagen type VI alpha [K06238]
  123862939: collagen type VI alpha [K06238]
  COL6A2 (123863124): collagen type VI alpha [K06238]
  COL6A1 (123863126): collagen type VI alpha [K06238]
  COL6A6 (123863830): collagen type VI alpha [K06238]
  COL6A5 (123863833): collagen type VI alpha [K06238]
  LAMA5 (123851953): laminin, alpha 3/5 [K06240]
  LAMA3 (123852695): laminin, alpha 3/5 [K06240]
  LAMA4 (123836497): laminin, alpha 4 [K06241]
  LAMB2 (123833809): laminin, beta 2 [K06243]
  LAMB3 (123846080): laminin, beta 3 [K06244]
  LAMB4 (123835705): laminin, beta 4 [K06245]
  LAMC2 (123846158): laminin, gamma 2 [K06246]
  LAMC3 (123840724): laminin, gamma 3 [K06247]
  CHAD (123854124): chondroadherin [K06248]
  RELN (123835662): reelin [K06249; EC 3.4.21.-]
  SPP1 (123848411): secreted phosphoprotein 1 [K06250]
  VTN (123854311): vitronectin [K06251]
  TNXB (123837588): tenascin [K06252]
  TNR (123846212): tenascin [K06252]
  TNN (123846986): tenascin [K06252]
  TNC (123849941): tenascin [K06252]
  IBSP (123848414): integrin binding sialoprotein [K06253]
  ITGA2B (123853925): integrin alpha 2B [K06476]
  ITGA1 (123835579): integrin alpha 1 [K06480]
  ITGA2 (123863698): integrin alpha 2 [K06481]
  ITGA3 (123854111): integrin alpha 3 [K06482]
  ITGA4 (123839055): integrin alpha 4 [K06483]
  ITGA5 (123843675): integrin alpha 5 [K06484]
  ITGA6 (123839295): integrin alpha 6 [K06485]
  ITGAV (123839040): integrin alpha V [K06487]
  ITGB3 (123853895): integrin beta 3 [K06493]
  ITGB4 (123853760): integrin beta 4 [K06525]
  ITGA7 (123843664): integrin alpha 7 [K06583]
  ITGA8 (123840473): integrin alpha 8 [K06584]
  ITGA9 (123863953): integrin alpha 9 [K06585]
  ITGA10 (123859179): integrin alpha 10 [K06586]
  ITGA11 (123862071): integrin alpha 11 [K06587]
  ITGB5 (123863462): integrin beta 5 [K06588]
  ITGB6 (123839368): integrin beta 6 [K06589]
  ITGB7 (123843715): integrin beta 7 [K06590]
  ITGB8 (123835500): integrin beta 8 [K06591]
  RB1 (123839719): retinoblastoma-associated protein [K06618]
  CDKN1B (123843953): cyclin-dependent kinase inhibitor 1B [K06624]
  CDKN1A (123837689): cyclin-dependent kinase inhibitor 1A [K06625]
  CCNE1 (123855503): G1/S-specific cyclin-E1 [K06626]
  CCNE2 (123858881): G1/S-specific cyclin-E1 [K06626]
  CCNA1 (123839198): cyclin-A [K06627]
  CCNA2 (123848272): cyclin-A [K06627]
  123848879: cyclin-A [K06627]
  ATR (123863755): serine/threonine-protein kinase ATR [K06640; EC 2.7.11.1]
  MDM2 (123843523): E3 ubiquitin-protein ligase Mdm2 [K06643; EC 2.3.2.27]
  FOXO1 (123839677): forkhead box protein O1 [K07201]
  MTOR (123860076): serine/threonine-protein kinase mTOR [K07203; EC 2.7.11.1]
  EIF4EBP1 (123847944): eukaryotic translation initiation factor 4E binding protein 1 [K07205]
  TSC1 (123850111): tuberous sclerosis 1 [K07206]
  TSC2 (123844360): tuberous sclerosis 2 [K07207]
  RHEB (123835155): Ras homolog enriched in brain [K07208]
  IKBKB (123847978): inhibitor of nuclear factor kappa-B kinase subunit beta [K07209; EC 2.7.11.10]
  IKBKG (123851030): inhibitor of nuclear factor kappa-B kinase subunit gamma [K07210]
  KRAS (123840607): GTPase KRas [K07827]
  NRAS (123859231): GTPase NRas [K07828]
  COL9A1 (123837843): collagen type IX alpha [K08131]
  COL9A2 (123859745): collagen type IX alpha [K08131]
  CSNK1A1 (123863478): casein kinase 1, alpha [K08957; EC 2.7.11.1]
  CREB5 (123835448): cyclic AMP-responsive element-binding protein 5 [K09047]
  CREB3L2 (123835261): cyclic AMP-responsive element-binding protein 3 [K09048]
  CREB3L3 (123841578): cyclic AMP-responsive element-binding protein 3 [K09048]
  CREB3L4 (123845724): cyclic AMP-responsive element-binding protein 3 [K09048]
  CREB3 (123849771): cyclic AMP-responsive element-binding protein 3 [K09048]
  CREB3L1 (123857190): cyclic AMP-responsive element-binding protein 3 [K09048]
  HES6 (123838267): hairy and enhancer of split 2/6/7 [K09087]
  HES7 (123853593): hairy and enhancer of split 2/6/7 [K09087]
  HES2 (123858481): hairy and enhancer of split 2/6/7 [K09087]
  HEY2 (123836575): hairy and enhancer of split related with YRPW motif [K09091]
  HEY1 (123858955): hairy and enhancer of split related with YRPW motif [K09091]
  HEYL (123859758): hairy and enhancer of split related with YRPW motif [K09091]
  CCND2 (123844053): G1/S-specific cyclin-D2 [K10151]
  CCND3 (123837736): G1/S-specific cyclin-D3 [K10152]
  123854717: tubulin gamma [K10389]
  TUBG1 (123854718): tubulin gamma [K10389]
  UBE3A (123860963): ubiquitin-protein ligase E3 A [K10587; EC 2.3.2.26]
  UBR4 (123860440): E3 ubiquitin-protein ligase UBR4 [K10691; EC 2.3.2.27]
  TERT (123834852): telomerase reverse transcriptase [K11126; EC 2.7.7.49]
  JAK1 (123859527): Janus kinase 1 [K11217; EC 2.7.10.2]
  TYK2 (123834094): non-receptor tyrosine-protein kinase TYK2 [K11219; EC 2.7.10.2]
  STAT1 (123839005): signal transducer and activator of transcription 1 [K11220]
  STAT2 (123843626): signal transducer and activator of transcription 2 [K11221]
  TADA3 (123833582): transcriptional adapter 3 [K11315]
  PPP2R3B (123843275): serine/threonine-protein phosphatase 2A regulatory subunit B'' [K11583]
  PPP2R3C (123861522): serine/threonine-protein phosphatase 2A regulatory subunit B'' [K11583]
  PPP2R3A (123863797): serine/threonine-protein phosphatase 2A regulatory subunit B'' [K11583]
  PPP2R5D (123840272): serine/threonine-protein phosphatase 2A regulatory subunit B' [K11584]
  PPP2R5A (123846106): serine/threonine-protein phosphatase 2A regulatory subunit B' [K11584]
  PPP2R5B (123856991): serine/threonine-protein phosphatase 2A regulatory subunit B' [K11584]
  PPP2R5E (123861677): serine/threonine-protein phosphatase 2A regulatory subunit B' [K11584]
  PPP2R5C (123861926): serine/threonine-protein phosphatase 2A regulatory subunit B' [K11584]
  PTGS2 (123845390): prostaglandin-endoperoxide synthase 2 [K11987; EC 1.14.99.1]
  DLG1 (123863495): disks large protein 1 [K12076]
  NFX1 (123849718): transcriptional repressor NF-X1 [K12236]
  NHERF1 (123853799): sodium/hydrogen exchange regulatory cofactor NHE-RF1 [K13365]
  BCAP31 (123850728): B-cell receptor-associated protein 31 [K14009]
  BAK1 (123837644): Bcl-2 homologous antagonist/killer [K14021]
  MX1 (123863169): interferon-induced GTP-binding protein Mx [K14754]
  MX2 (123863170): interferon-induced GTP-binding protein Mx [K14754]
  SCRIB (123858654): protein scribble [K16175]
  123850986: eukaryotic translation initiation factor 2-alpha kinase 2 [K16195; EC 2.7.11.1]
  THBS1 (123861355): thrombospondin 1 [K16857]
  E2F1 (123852098): transcription factor E2F1 [K17454]
  COL2A1 (123839150): collagen type II alpha [K19719]
  NOTCH2 (123859199): Notch 2 [K20994]
  NOTCH3 (123833993): Notch 3 [K20995]
  NOTCH4 (123837599): Notch 4 [K20996]
  DLG3 (123847369): discs large protein 3 [K21098]
